Organism: Kocuria sediminis. Proteins placed by automatic annotation (unreviewed entries).

Other members. Genes: pafA (GMA12_05935, A0A6N8GK99)

Pathway: protein pupylation (protein modification) in Kocuria sediminis.
